L-histidine biosynthesis in Falsiroseomonas algicola

Class: Amino-acid biosynthesis. Proteins placed by automatic annotation (unreviewed entries).

Sub-pathway: L-histidine from 5-phospho-alpha-D-ribose 1-diphosphate
Step 1 of 9: ATP phosphoribosyltransferase (EC 2.4.2.17). Genes: hisG (G3576_20000, A0A6M1LQK0)
  1-(5-phospho-beta-D-ribosyl)-ATP + diphosphate = 5-phospho-alpha-D-ribose 1-diphosphate + ATP [RHEA:18473]
Step 2 of 9: phosphoribosyl-ATP diphosphatase (EC 3.6.1.31). Genes: hisE (G3576_16850, A0A6M1LPH3)
  1-(5-phospho-beta-D-ribosyl)-ATP + H2O = 1-(5-phospho-beta-D-ribosyl)-5'-AMP + diphosphate + H(+) [RHEA:22828]
Step 3 of 9: phosphoribosyl-AMP cyclohydrolase (EC 3.5.4.19); phosphoribosyl-ATP diphosphatase (EC 3.6.1.31). Genes: hisI (G3576_11200, A0A6M1LL70)
  1-(5-phospho-beta-D-ribosyl)-5'-AMP + H2O = 1-(5-phospho-beta-D-ribosyl)-5-[(5-phospho-beta-D-ribosylamino)methylideneamino]imidazole-4-carboxamide [RHEA:20049]
  1-(5-phospho-beta-D-ribosyl)-ATP + H2O = 1-(5-phospho-beta-D-ribosyl)-5'-AMP + diphosphate + H(+) [RHEA:22828]
Step 4 of 9: 1-(5-phosphoribosyl)-5-[(5-phosphoribosylamino)methylideneamino]imidazole-4-carboxamide isomerase (EC 5.3.1.16). Genes: hisA (G3576_16865, A0A6M1LNA8)
  1-(5-phospho-beta-D-ribosyl)-5-[(5-phospho-beta-D-ribosylamino)methylideneamino]imidazole-4-carboxamide = 5-[(5-phospho-1-deoxy-D-ribulos-1-ylimino)methylamino]-1-(5-phospho-beta-D-ribosyl)imidazole-4-carboxamide [RHEA:15469]
Step 5 of 9: imidazole glycerol-phosphate synthase (EC 4.3.2.10). Genes: hisF (G3576_16855, A0A6M1LMW0)
  5-[(5-phospho-1-deoxy-D-ribulos-1-ylimino)methylamino]-1-(5-phospho-beta-D-ribosyl)imidazole-4-carboxamide + L-glutamine = D-erythro-1-(imidazol-4-yl)glycerol 3-phosphate + 5-amino-1-(5-phospho-beta-D-ribosyl)imidazole-4-carboxamide + L-glutamate + H(+) [RHEA:24793]
Step 5 of 9: imidazole glycerol-phosphate synthase (EC 4.3.2.10); glutaminase (EC 3.5.1.2). Genes: hisH (G3576_16875, A0A6M1LNW7)
  5-[(5-phospho-1-deoxy-D-ribulos-1-ylimino)methylamino]-1-(5-phospho-beta-D-ribosyl)imidazole-4-carboxamide + L-glutamine = D-erythro-1-(imidazol-4-yl)glycerol 3-phosphate + 5-amino-1-(5-phospho-beta-D-ribosyl)imidazole-4-carboxamide + L-glutamate + H(+) [RHEA:24793]
  L-glutamine + H2O = L-glutamate + NH4(+) [RHEA:15889]
Step 6 of 9: imidazoleglycerol-phosphate dehydratase (EC 4.2.1.19). Genes: hisB (G3576_16885, A0A6M1LMV8)
  D-erythro-1-(imidazol-4-yl)glycerol 3-phosphate = 3-(imidazol-4-yl)-2-oxopropyl phosphate + H2O [RHEA:11040]
Step 7 of 9: histidinol-phosphate transaminase (EC 2.6.1.9). Genes: hisC (G3576_20535, A0A6M1LPV6), hisC (G3576_28665, A0A6M1LX09)
  L-histidinol phosphate + 2-oxoglutarate = 3-(imidazol-4-yl)-2-oxopropyl phosphate + L-glutamate [RHEA:23744]
Step 8 of 9: histidinol-phosphatase (EC 3.1.3.15). Genes: hisN (G3576_15805, A0A6M1LN85)
  L-histidinol phosphate + H2O = L-histidinol + phosphate [RHEA:14465]
Step 9 of 9: histidinol dehydrogenase (EC 1.1.1.23). Genes: hisD (G3576_20005, A0A6M1LQC3)
  L-histidinol + 2 NAD(+) + H2O = L-histidine + 2 NADH + 3 H(+) [RHEA:20641]

Not placed at a step:
Other members. Genes: hisZ (G3576_03425, A0A6M1LFM9)
